Arginine biosynthesis - Mesobacillus jeotgali
KEGG pathway mjo00220
Organism: Mesobacillus jeotgali (Prokaryotes > Bacteria > Bacilli > Mesobacillus)
Projected from a reference pathway through KEGG orthologs, so not all of it need apply to this organism.
Class: Metabolism > Amino acid metabolism

Ornithine biosynthesis, glutamate => ornithine (module M00028, complete in this genome):
1. L-Glutamate => N-Acetyl-L-glutamate. Acetyl-CoA + L-Glutamate <=> CoA + N-Acetyl-L-glutamate (R00259, EC 2.3.1.1). Catalysed by glutamate N-acetyltransferase / amino-acid N-acetyltransferase: argJ (FOF60_06515).
2. N-Acetyl-L-glutamate => N-Acetyl-L-glutamate 5-phosphate. ATP + N-Acetyl-L-glutamate <=> ADP + N-Acetyl-L-glutamate 5-phosphate (R02649, EC 2.7.2.8). Catalysed by acetylglutamate kinase: argB (FOF60_06520).
3. N-Acetyl-L-glutamate 5-phosphate => N-Acetyl-L-glutamate 5-semialdehyde. N-Acetyl-L-glutamate 5-semialdehyde + Orthophosphate + NADP+ <=> N-Acetyl-L-glutamate 5-phosphate + NADPH + H+ (R03443, EC 1.2.1.38). Catalysed by N-acetyl-gamma-glutamyl-phosphate reductase: argC (FOF60_06510).
4. N-Acetyl-L-glutamate 5-semialdehyde => N-Acetylornithine. N-Acetylornithine + 2-Oxoglutarate <=> N-Acetyl-L-glutamate 5-semialdehyde + L-Glutamate (R02283, EC 2.6.1.11). Catalysed by acetylornithine/N-succinyldiaminopimelate aminotransferase: FOF60_06525.
5. N-Acetylornithine => L-Ornithine. N-Acetylornithine + H2O <=> Acetate + L-Ornithine (R00669, EC 3.5.1.16). Catalysed by acetylornithine deacetylase: FOF60_15365. Alternatively: N-Acetylornithine + L-Glutamate <=> L-Ornithine + N-Acetyl-L-glutamate (R02282, EC 2.3.1.35). Catalysed by glutamate N-acetyltransferase / amino-acid N-acetyltransferase: argJ.

Arginine biosynthesis, ornithine => arginine (module M00844, complete in this genome):
1. Carbamoyl phosphate + L-Ornithine => L-Citrulline. Carbamoyl phosphate + L-Ornithine <=> Orthophosphate + L-Citrulline (R01398, EC 2.1.3.3). Catalysed by ornithine carbamoyltransferase: argF (FOF60_06540).
2. L-Citrulline + L-Aspartate => N-(L-Arginino)succinate. ATP + L-Citrulline + L-Aspartate <=> AMP + Diphosphate + N-(L-Arginino)succinate (R01954, EC 6.3.4.5). Catalysed by argininosuccinate synthase: FOF60_18720.
3. N-(L-Arginino)succinate => L-Arginine + Fumarate. N-(L-Arginino)succinate <=> Fumarate + L-Arginine (R01086, EC 4.3.2.1). Catalysed by argininosuccinate lyase: argH (FOF60_18715).

Ornithine-ammonia cycle (module M00978, partly present):
1. Ammonia => L-Glutamine. ATP + L-Glutamate + Ammonia <=> ADP + Orthophosphate + L-Glutamine (R00253, EC 6.3.1.2). Catalysed by glutamine synthetase: glnA (FOF60_09325).
2. L-Glutamine => Carbamoyl phosphate. 2 ATP + L-Glutamine + HCO3- + H2O <=> 2 ADP + Orthophosphate + L-Glutamate + Carbamoyl phosphate (R00575, EC 6.3.5.5). Catalysed by carbamoyl-phosphate synthase large subunit: FOF60_06535, carB (FOF60_08410); carbamoyl-phosphate synthase small subunit: FOF60_06530, FOF60_08405.
3. Carbamoyl phosphate => L-Citrulline. Reaction R01398 (argF), as in step 1 of module M00844.
4. L-Citrulline => N-(L-Arginino)succinate. Reaction R01954 (FOF60_18720), as in step 2 of module M00844.
5. N-(L-Arginino)succinate => L-Arginine. Reaction R01086 (argH), as in step 3 of module M00844.
6. L-Arginine => CO2 + Ammonia. Reaction R13308. No gene is listed for this step.

Further reactions:
N-Acetyl-L-citrulline => L-Citrulline. N-Acetyl-L-citrulline + H2O <=> Acetate + L-Citrulline (R09107, EC 3.5.1.16). Catalysed by acetylornithine deacetylase: FOF60_15365.
L-Arginine => L-Ornithine + Urea. L-Arginine + H2O <=> L-Ornithine + Urea (R00551, EC 3.5.3.1). Catalysed by arginase: rocF (FOF60_00985).
L-Glutamate <=> Ammonia. L-Glutamate + NAD+ + H2O <=> 2-Oxoglutarate + Ammonia + NADH + H+ (R00243, EC 1.4.1.2). Catalysed by glutamate dehydrogenase: FOF60_16190.
L-Arginine <=> L-Citrulline. L-Arginine + H2O <=> L-Citrulline + Ammonia (R00552, EC 3.5.3.6). Catalysed by arginine deiminase: arcA (FOF60_13235).
L-Glutamine => Ammonia. L-Glutamine + H2O <=> L-Glutamate + Ammonia (R00256, EC 3.5.1.2, 6.3.5.5). Catalysed by glutaminase: glsA (FOF60_14510); carbamoyl-phosphate synthase large subunit: FOF60_06535, carB; carbamoyl-phosphate synthase small subunit: FOF60_06530, FOF60_08405; phosphoribosylformylglycinamidine synthase subunit PurQ / glutaminase: purQ (FOF60_01655).
2-Oxoglutarate => L-Glutamate. L-Aspartate + 2-Oxoglutarate <=> Oxaloacetate + L-Glutamate (R00355, EC 2.6.1.1). Catalysed by aspartate aminotransferase: FOF60_15885.

Modules complete in this genome:
Ornithine biosynthesis, glutamate => ornithine (M00028)
Arginine biosynthesis, ornithine => arginine (M00844)
